Organism: Ostreococcus lucimarinus
Source: MapMan bin assignment (Mercator4 X4, Ensembl Plants 39)

Genes assigned to this bin (1):
- OSTLU_46355 (hypothetical protein)

MapMan bin: Cellular respiration > glycolysis > methylglyoxal degradation > D-lactate dehydrogenase
Identifier: 2.1.3.4
Parent bin: Cellular respiration > glycolysis > methylglyoxal degradation
